Pathway: Galactose metabolism - Arcanobacterium hippocoleae
KEGG pathway ahx00052
Organism: Arcanobacterium hippocoleae (Prokaryotes > Bacteria > Actinomycetota > Arcanobacterium)
Projected from a reference pathway through KEGG orthologs, so not all of it need apply to this organism.
Only part of this genome's gene assignments is listed here.
Class: Metabolism > Carbohydrate metabolism

Galactose degradation, Leloir pathway, galactose => alpha-D-glucose-1P (module M00632, complete in this genome):
1) D-Galactose => alpha-D-Galactose. Reaction R10619.
2) alpha-D-Galactose => alpha-D-Galactose 1-phosphate. ATP + alpha-D-Galactose <=> ADP + alpha-D-Galactose 1-phosphate (R01092, EC 2.7.1.6). Catalysed by galactokinase: galK (RQN30_01940).
3) alpha-D-Galactose 1-phosphate + UDP-glucose <=> UDP-alpha-D-galactose + D-Glucose 1-phosphate. Reaction R00955.
4) UDP-alpha-D-galactose <=> UDP-glucose. UDP-glucose <=> UDP-alpha-D-galactose (R00291, EC 5.1.3.2). Catalysed by UDP-glucose 4-epimerase: galE (RQN30_03610).

Further reactions:
  alpha-D-Galactosyl-(1->3)-1D-myo-inositol <=> D-Galactose + myo-Inositol. alpha-D-Galactosyl-(1->3)-1D-myo-inositol + H2O <=> myo-Inositol + D-Galactose (R01194, EC 3.2.1.22). Catalysed by alpha-galactosidase: RQN30_01985.
  Raffinose => Sucrose. Raffinose + H2O <=> D-Galactose + Sucrose (R01103, EC 3.2.1.22). Catalysed by alpha-galactosidase: RQN30_01985.
  Melibiose => D-Galactose + D-Glucose. Melibiose + H2O <=> D-Galactose + D-Glucose (R01101, EC 3.2.1.22). Catalysed by alpha-galactosidase: RQN30_01985.
  Stachyose => D-Galactose + Raffinose. Stachyose + H2O <=> Raffinose + D-Galactose (R03634, EC 3.2.1.22). Catalysed by alpha-galactosidase: RQN30_01985.
  D-Gal alpha 1->6D-Gal alpha 1->6D-Glucose => Melibiose + D-Galactose. D-Gal alpha 1->6D-Gal alpha 1->6D-Glucose + H2O <=> D-Galactose + Melibiose (R05549, EC 3.2.1.22). Catalysed by alpha-galactosidase: RQN30_01985.
  3-beta-D-Galactosyl-sn-glycerol <=> Glycerol + D-Galactose. 3-beta-D-Galactosyl-sn-glycerol + H2O <=> D-Galactose + Glycerol (R01104, EC 3.2.1.22). Catalysed by alpha-galactosidase: RQN30_01985.
  Epimelibiose <=> D-Mannose + D-Galactose. Epimelibiose + H2O <=> D-Mannose + D-Galactose (R01329, EC 3.2.1.22). Catalysed by alpha-galactosidase: RQN30_01985.
  Melibiitol <=> D-Sorbitol + D-Galactose. Melibiitol + H2O <=> D-Sorbitol + D-Galactose (R02926, EC 3.2.1.22). Catalysed by alpha-galactosidase: RQN30_01985.

Modules complete in this genome:
  Galactose degradation, Leloir pathway, galactose => alpha-D-glucose-1P (M00632)
  UDP-Gal biosynthesis, Gal => UDP-Gal (M00554)
  UDP-Galf biosynthesis, UDP-Glc => UDP-Galf (M01004)
